MapMan bin: Polyamine metabolism > spermidine biosynthesis > spermine synthase
Species: Triticum turgidum
Database: MapMan bin assignment (PLAZA 5.0)
Identifier: 8.2.3
Parent bin: Polyamine metabolism > spermidine biosynthesis

Genes assigned to this bin (4):
TRITD5Av1G126950, TRITD5Bv1G106390, TRITD7Av1G187900, TRITD7Bv1G133100
